Endocrine resistance - Physeter macrocephalus (sperm whale)
KEGG pathway pcad01522
Organism: Physeter macrocephalus (sperm whale) (Eukaryotes > Animals > Mammals > Artiodactyla)
Derived from the reference map by orthology, which does not show that the pathway is active here.
Class: Human Diseases > Drug resistance: antineoplastic

Endocrine therapy is a key treatment strategy to control or eradicate hormone-responsive breast cancer. The most commonly used endocrine therapy agents are selective estrogen receptor modulators (SERMs, e.g. tamoxifen), estrogen synthesis inhibitors (e.g. aromatase inhibitors (AIs) such as anastrozole, letrozole, and exemestane), and selective estrogen receptor down-regulators (SERDs, e.g. fulvestrant). However, resistance to these agents has become a major clinical obstacle. Mechanisms of endocrine resistance include loss of ER-alpha expression, altered expression of coactivators or coregulators that play a critical role in ER-mediated gene transcription, ligand-independent growth factor signaling cascades that activate kinases and ER-phosphorylation, altered availability of active tamoxifen metabolites regulated by drug-metabolizing enzymes, such as CYP2D6, and deregulation of the cell cycle and apoptotic machinery.

## Interactions and regulation (reference wiring, genes placed by orthology)
* Key: -> activation, -| inhibition, => induced expression, =| repressed expression, --- binding, -+- dissociation, ..> indirect effect, -/- lost interaction, ... state change.
* Endoxifen -| ESR1/ESR2
* Fulvestrant (JAN/USP/INN) -| ESR1/ESR2
* Estradiol-17beta -/- ESR1/ESR2
* ESR1/ESR2 --- NCOA3 group (NCOA3, MED1, CARM1, 102981470 [CARM1])
* Estradiol-17beta -> GPER1
* GPER1 -> GNAS/102987258 [GNAS]/102988341 [GNAS]
* GNAS/102987258 [GNAS]/102988341 [GNAS] -> SRC; ADCY1 group (ADCY1, ADCY2, ADCY3, ADCY4, ADCY5, ADCY6, ADCY7, ADCY8, ADCY9)
* SRC -> MMP2/MMP9
* MMP2/MMP9 -> HBEGF
* HBEGF -> HBEGF
* HBEGF -> EGFR
* EGFR -> SHC1 group (SHC1, SHC2, SHC3, SHC4); PIK3CB group (PIK3CB, PIK3CD, PIK3CA, PIK3R3, PIK3R1, PIK3R2)
* SHC1 group -> 114483947 [GRB2]
* 114483947 [GRB2] -> SOS2/SOS1/102981677 [SOS]
* SOS2/SOS1/102981677 [SOS] -> HRAS group (HRAS, KRAS, NRAS, 102992439 [NRAS])
* HRAS group -> ARAF/BRAF/RAF1
* ARAF/BRAF/RAF1 -> MAP2K1/MAP2K2 (phosphorylation)
* MAP2K1/MAP2K2 -> MAPK1/MAPK3 (phosphorylation)
* MAPK1/MAPK3 -> JUN; FOS (phosphorylation)
* PIK3CB group -> AKT3/AKT1/102990087 [AKT] (indirect effect)
* AKT3/AKT1/102990087 [AKT] -> MTOR (indirect effect)
* MTOR -> RPS6KB2/RPS6KB1
* RPS6KB2/RPS6KB1 -> NCOA3 group; ESR1/ESR2; FOS/JUN/SP1 (phosphorylation)
* NCOA3 group --- FOS/JUN/SP1
* ADCY1 group -> 3',5'-Cyclic AMP
* 3',5'-Cyclic AMP -> PRKACB/PRKACA
* PRKACB/PRKACA -| ARAF/BRAF/RAF1 (phosphorylation)
* PRKACB/PRKACA -> ESR1/ESR2; NCOA3 group; FOS/JUN/SP1; RPS6KB2/RPS6KB1 (phosphorylation)
* ESR1/ESR2 --- NCOR1
* IGF1 -> IGF1R
* IGF1R -> SHC1 group; PIK3CB group
* GPER1 --- PTK2; SRC
* PTK2 --- SRC
* PTK2 -> PIK3CB group
* Tamoxifen (INN) -> GPER1
* ERBB2 -> SHC1 group; PIK3CB group
* NCOA3 group --- SRC
* SRC -> ESR1/ESR2; NCOA3 group; FOS/JUN/SP1 (phosphorylation)
* MAPK12 group (MAPK12, MAPK11, MAPK14, MAPK13) -> ESR1/ESR2; NCOA3 group; FOS/JUN/SP1 (phosphorylation)
* JAG1/JAG2 -> NOTCH1 group (NOTCH1, NOTCH2, NOTCH3, NOTCH4)
* BCL2 -| BAD; BIK
* MAPK9/MAPK10/MAPK8 -> ESR1/ESR2; NCOA3 group; FOS/JUN/SP1 (phosphorylation)
* MDM2 -| TP53
* TP53 -> 102984840 [CDKN2A]; CDKN2C; CDKN1A; CDKN1B
* CDKN1A -| CDK4
* CDK4 -| RB1
* RB1 -| E2F1/E2F3/102996979 [transcription factor E2F2]
* 102984840 [CDKN2A] -| CDK4
* CDKN1B -| CDK4
* CDKN2C -| CDK4
* CCND1 -> CDK4
* DLL1/DLL4/DLL3 -> NOTCH1 group

## Genes
* PIK3CB (102977108): phosphatidylinositol 4,5-bisphosphate 3-kinase catalytic subunit beta isoform [K00922; EC 2.7.1.153]
* PIK3CD (102978952): phosphatidylinositol 4,5-bisphosphate 3-kinase catalytic subunit delta isoform [K00922; EC 2.7.1.153]
* PIK3CA (102986098): phosphatidylinositol 4,5-bisphosphate 3-kinase catalytic subunit alpha isoform [K00922; EC 2.7.1.153]
* MMP2 (102973920): 72 kDa type IV collagenase [K01398; EC 3.4.24.24]
* MMP9 (102977941): matrix metalloproteinase-9 [K01403; EC 3.4.24.35]
* CDK4 (102985179): cyclin-dependent kinase 4 isoform X1 [K02089; EC 2.7.11.22]
* BAD (102974655): bcl2-associated agonist of cell death [K02158]
* BCL2 (102987942): apoptosis regulator Bcl-2 isoform X1 [K02161]
* NOTCH1 (102982122): neurogenic locus notch homolog protein 1 [K02599]
* PIK3R3 (102975555): phosphatidylinositol 3-kinase regulatory subunit gamma [K02649]
* PIK3R1 (102991192): phosphatidylinositol 3-kinase regulatory subunit alpha isoform X2 [K02649]
* PIK3R2 (102991779): phosphatidylinositol 3-kinase regulatory subunit beta [K02649]
* HRAS (102994715): GTPase HRas isoform X2 [K02833]
* SOS2 (102978925): LOW QUALITY PROTEIN: son of sevenless homolog 2 [K03099]
* 102981677: son of sevenless [K03099]
* SOS1 (102991639): son of sevenless homolog 1 isoform X1 [K03099]
* GPER1 (102988721): G-protein coupled estrogen receptor 1 [K04246]
* PRKACB (102981091): cAMP-dependent protein kinase catalytic subunit beta isoform X1 [K04345; EC 2.7.11.11]
* PRKACA (102995361): cAMP-dependent protein kinase catalytic subunit alpha isoform X1 [K04345; EC 2.7.11.11]
* EGFR (102975467): epidermal growth factor receptor isoform X1 [K04361; EC 2.7.10.1]
* 114483947: growth factor receptor-bound protein 2 [K04364]
* BRAF (102986916): serine/threonine-protein kinase B-raf isoform X3 [K04365; EC 2.7.11.1]
* RAF1 (102987866): RAF proto-oncogene serine/threonine-protein kinase isoform X2 [K04366; EC 2.7.11.1]
* MAP2K1 (102992191): dual specificity mitogen-activated protein kinase kinase 1 [K04368; EC 2.7.12.2]
* MAP2K2 (102994150): dual specificity mitogen-activated protein kinase kinase 2 [K04369; EC 2.7.12.2]
* MAPK1 (102984305): mitogen-activated protein kinase 1 [K04371; EC 2.7.11.24]
* MAPK3 (102989074): mitogen-activated protein kinase 3 [K04371; EC 2.7.11.24]
* FOS (102982453): protein c-Fos [K04379]
* MAPK9 (102977417): mitogen-activated protein kinase 9 isoform X1 [K04440; EC 2.7.11.24]
* MAPK10 (102984741): mitogen-activated protein kinase 10 [K04440; EC 2.7.11.24]
* MAPK8 (102996353): mitogen-activated protein kinase 8 isoform X3 [K04440; EC 2.7.11.24]
* MAPK12 (102977531): mitogen-activated protein kinase 12 isoform X3 [K04441; EC 2.7.11.24]
* MAPK11 (102977994): mitogen-activated protein kinase 11 isoform X1 [K04441; EC 2.7.11.24]
* MAPK14 (102989111): mitogen-activated protein kinase 14 isoform X1 [K04441; EC 2.7.11.24]
* MAPK13 (102990302): mitogen-activated protein kinase 13 isoform X3 [K04441; EC 2.7.11.24]
* JUN (102975458): transcription factor Jun [K04448]
* TP53 (102985658): cellular tumor antigen p53 [K04451]
* AKT3 (102976971): RAC-gamma serine/threonine-protein kinase isoform X3 [K04456; EC 2.7.11.1]
* AKT1 (102981524): RAC-alpha serine/threonine-protein kinase isoform X1 [K04456; EC 2.7.11.1]
* 102990087: RAC-beta serine/threonine-protein kinase [K04456; EC 2.7.11.1]
* CCND1 (102996914): G1/S-specific cyclin-D1 [K04503]
* 102987258: guanine nucleotide-binding protein G(s) subunit alpha [K04632]
* 102988341: guanine nucleotide-binding protein G(s) subunit alpha [K04632]
* GNAS (102993267): guanine nucleotide-binding protein G(s) subunit alpha isoform X2 [K04632]
* NCOR1 (102986914): nuclear receptor corepressor 1 [K04650]
* SP1 (102973166): transcription factor Sp1 isoform X1 [K04684]
* RPS6KB2 (102976885): ribosomal protein S6 kinase beta-2 isoform X1 [K04688; EC 2.7.11.1]
* RPS6KB1 (102990399): ribosomal protein S6 kinase beta-1 isoform X1 [K04688; EC 2.7.11.1]
* ERBB2 (102990192): receptor tyrosine-protein kinase erbB-2 isoform X1 [K05083; EC 2.7.10.1]
* IGF1R (102977826): insulin-like growth factor 1 receptor isoform X3 [K05087; EC 2.7.10.1]
* IGF1 (102990550): insulin-like growth factor I isoform X1 [K05459]
* ABCB11 (102975171): bile salt export pump isoform X2 [K05664]
* SRC (102983882): proto-oncogene tyrosine-protein kinase Src isoform X1 [K05704; EC 2.7.10.2]
* PTK2 (102982229): focal adhesion kinase 1 isoform X1 [K05725; EC 2.7.10.2]
* 102981470: histone-arginine methyltransferase CARM1-like isoform X1 [K05931; EC 2.1.1.319]
* CARM1 (102994039): histone-arginine methyltransferase CARM1 isoform X1 [K05931; EC 2.1.1.319]
* DLL1 (102978082): delta-like protein 1 isoform X1 [K06051]
* DLL4 (102993790): delta-like protein 4 [K06051]
* DLL3 (102994639): delta-like protein 3 [K06051]
* JAG1 (102974158): protein jagged-1 isoform X1 [K06052]
* SHC1 (102991486): SHC-transforming protein 1 isoform X1 [K06279]
* RB1 (102995201): retinoblastoma-associated protein [K06618]
* E2F3 (102976146): transcription factor E2F3 isoform X1 [K06620]
* 102984840: cyclin-dependent kinase inhibitor 2A [K06621]
* CDKN2C (102986788): cyclin-dependent kinase 4 inhibitor C [K06622]
* CDKN1B (102981902): cyclin-dependent kinase inhibitor 1B [K06624]
* CDKN1A (102995437): cyclin-dependent kinase inhibitor 1 [K06625]
* MDM2 (102980125): E3 ubiquitin-protein ligase Mdm2 isoform X1 [K06643; EC 2.3.2.27]
* MTOR (102991493): serine/threonine-protein kinase mTOR isoform X2 [K07203; EC 2.7.11.1]
* KRAS (102977125): GTPase KRas isoform X1 [K07827]
* NRAS (102982641): LOW QUALITY PROTEIN: GTPase NRas [K07828]
* 102992439: LOW QUALITY PROTEIN: GTPase NRas-like [K07828]
* ADCY1 (102981199): adenylate cyclase type 1 [K08041; EC 4.6.1.1]
* ADCY2 (102991224): adenylate cyclase type 2 [K08042; EC 4.6.1.1]
* ADCY3 (102989136): adenylate cyclase type 3 isoform X3 [K08043; EC 4.6.1.1]
* ADCY4 (102985820): adenylate cyclase type 4 isoform X1 [K08044; EC 4.6.1.1]
* ADCY5 (102983319): adenylate cyclase type 5 [K08045; EC 4.6.1.1]
* ADCY6 (102986152): adenylate cyclase type 6 isoform X1 [K08046; EC 4.6.1.1]
* ADCY7 (102985075): adenylate cyclase type 7 isoform X4 [K08047; EC 4.6.1.1]
* ADCY8 (102975211): adenylate cyclase type 8 [K08048; EC 4.6.1.1]
* ADCY9 (102995803): adenylate cyclase type 9 [K08049; EC 4.6.1.1]
* HBEGF (102994045): proheparin-binding EGF-like growth factor [K08523]
* ESR1 (102978428): estrogen receptor isoform X1 [K08550]
* ESR2 (102996150): estrogen receptor beta [K08551]
* ARAF (102974274): serine/threonine-protein kinase A-Raf isoform X1 [K08845; EC 2.7.11.1]
* 102996979: transcription factor E2F2 [K09389]
* NCOA3 (102985044): nuclear receptor coactivator 3 isoform X1 [K11256; EC 2.3.1.48]
* MED1 (102993977): mediator of RNA polymerase II transcription subunit 1 [K15144]
* SHC2 (102974315): SHC-transforming protein 2 [K17447]
* SHC3 (102977456): SHC-transforming protein 3 [K17448]
* SHC4 (102988652): SHC-transforming protein 4 isoform X2 [K17449]
* E2F1 (102993481): transcription factor E2F1 [K17454]
* BIK (102990213): Bcl-2-interacting killer [K18452]
* NOTCH2 (102990689): neurogenic locus notch homolog protein 2 [K20994]
* NOTCH3 (102974641): neurogenic locus notch homolog protein 3 isoform X2 [K20995]
* NOTCH4 (102974807): neurogenic locus notch homolog protein 4 isoform X1 [K20996]
* JAG2 (102981771): protein jagged-2 isoform X5 [K21635]

## Related pathways
* Drug metabolism - cytochrome P450; MAPK signaling pathway; cAMP signaling pathway; Cell cycle; PI3K-Akt signaling pathway; Apoptosis; Notch signaling pathway; Ovarian steroidogenesis
